A KEGG organism pathway
Organism: Burkholderia metallica (Prokaryotes > Bacteria > Betaproteobacteria > Burkholderia)
The steps and any description are KEGG's general ones. This genome's genes are matched to them by orthology.

Reactions:
- Trinitrotoluene => 4-Hydroxylamino-2,6-dinitrotoluene. Trinitrotoluene + 2 NADPH + 2 H+ <=> 4-Hydroxylamino-2,6-dinitrotoluene + 2 NADP+ + H2O (R08014, EC 1.-.-.-). Catalysed by N-ethylmaleimide reductase: WJ16_26000, WJ16_30385, WJ16_31440.
- Trinitrotoluene => 4-Hydroxylamino-2,6-dinitrotoluene. Trinitrotoluene + 2 NADH + 2 H+ <=> 4-Hydroxylamino-2,6-dinitrotoluene + 2 NAD+ + H2O (R08017, EC 1.-.-.-). Catalysed by N-ethylmaleimide reductase: WJ16_26000, WJ16_30385, WJ16_31440.
- Trinitrotoluene => 2-Hydroxylamino-4,6-dinitrotoluene. Trinitrotoluene + 2 NADH + 2 H+ <=> 2-Hydroxylamino-4,6-dinitrotoluene + 2 NAD+ + H2O (R08042, EC 1.-.-.-). Catalysed by N-ethylmaleimide reductase: WJ16_26000, WJ16_30385, WJ16_31440.

This pathway is Nitrotoluene degradation - Burkholderia metallica.
KEGG pathway bmec00633
Class: Metabolism > Xenobiotics biodegradation and metabolism
